Pathway: Ribosome - Kwoniella bestiolae
KEGG pathway kbi03010
Organism: Kwoniella bestiolae (Eukaryotes > Fungi > Basidiomycetes > Tremellomycetes)
Derived from the reference map by orthology, which does not show that the pathway is active here.
Class: Genetic Information Processing > Translation

Genes
  I302_102536 (30205623): large subunit ribosomal protein L1 [K02863]
  I302_104877 (30213451): large subunit ribosomal protein L10 [K02864]
  I302_107713 (30210947): large subunit ribosomal protein L10Ae [K02865]
  I302_105153 (30212840): large subunit ribosomal protein L10e [K02866]
  I302_107987 (30212047): large subunit ribosomal protein L11 [K02867]
  I302_100017 (30207788): large subunit ribosomal protein L11e [K02868]
  I302_101764 (30204843): large subunit ribosomal protein L12e [K02870]
  I302_104605 (30207711): large subunit ribosomal protein L13Ae [K02872]
  I302_104583 (30207688): large subunit ribosomal protein L13e [K02873]
  I302_100276 (30208047): large subunit ribosomal protein L14e [K02875]
  I302_108092 (30211941): large subunit ribosomal protein L15 [K02876]
  I302_101763 (30204842): large subunit ribosomal protein L15e [K02877]
  I302_106916 (30210217): large subunit ribosomal protein L17 [K02879]
  I302_100292 (30208062): large subunit ribosomal protein L18Ae [K02882]
  I302_106641 (30210496): large subunit ribosomal protein L18e [K02883]
  I302_108338 (30211690): large subunit ribosomal protein L19e [K02885]
  I302_108861 (30212397): large subunit ribosomal protein L21e [K02889]
  I302_107848 (30210811): large subunit ribosomal protein L22 [K02890]
  I302_106456 (30210686): large subunit ribosomal protein L22e [K02891]
  I302_100321 (30208092): large subunit ribosomal protein L23 [K02892]
  I302_102446 (30205536): large subunit ribosomal protein L23Ae [K02893]
  I302_103598 (30206699): large subunit ribosomal protein L23e [K02894]
  I302_103615 (30206717): large subunit ribosomal protein L24 [K02895]
  I302_102765 (30205857): large subunit ribosomal protein L24e [K02896]
  I302_109018 (30212559): large subunit ribosomal protein L24e [K02896]
  I302_104780 (30213550): large subunit ribosomal protein L26e [K02898]
  I302_102779 (30205872): large subunit ribosomal protein L27 [K02899]
  I302_105183 (30212869): large subunit ribosomal protein L27Ae [K02900]
  I302_102933 (30206028): large subunit ribosomal protein L27e [K02901]
  I302_107712 (30210948): large subunit ribosomal protein L28 [K02902]
  I302_104733 (30213595): large subunit ribosomal protein L28e [K02903]
  I302_108866 (30212402): large subunit ribosomal protein L3 [K02906]
  I302_105887 (30209411): large subunit ribosomal protein L30e [K02908]
  I302_103097 (30206196): large subunit ribosomal protein L31e [K02910]
  I302_102052 (30205136): large subunit ribosomal protein L32 [K02911]
  I302_104629 (30207736): large subunit ribosomal protein L32e [K02912]
  I302_105653 (30209169): large subunit ribosomal protein L34 [K02914]
  I302_103102 (30206202): large subunit ribosomal protein L34e [K02915]
  I302_103263 (30206361): large subunit ribosomal protein L35 [K02916]
  I302_101357 (30204439): large subunit ribosomal protein L35Ae [K02917]
  I302_102915 (30206010): large subunit ribosomal protein L35e [K02918]
  I302_103571 (30206672): large subunit ribosomal protein L36 [K02919]
  I302_107489 (30211169): large subunit ribosomal protein L36e [K02920]
  I302_104882 (30213445): large subunit ribosomal protein L37Ae [K02921]
  I302_102376 (30205466): large subunit ribosomal protein L37e [K02922]
  I302_101711 (30204786): large subunit ribosomal protein L38e [K02923]
  I302_100733 (90824312): large subunit ribosomal protein L39e [K02924]
  I302_103693 (30206797): large subunit ribosomal protein L3e [K02925]
  I302_106028 (30209551): ubiquitin-large subunit ribosomal protein L40e [K02927]
  I302_100091 (30207862): large subunit ribosomal protein L44e [K02929]
  I302_100231 (30208004): large subunit ribosomal protein L4e [K02930]
  I302_102087 (30205172): large subunit ribosomal protein L5 [K02931]
  I302_107607 (30211051): large subunit ribosomal protein L6e [K02934]
  I302_101452 (30204534): large subunit ribosomal protein L7/L12 [K02935]
  I302_101712 (30204787): large subunit ribosomal protein L7Ae [K02936]
  I302_102901 (30205995): large subunit ribosomal protein L7e [K02937]
  I302_103651 (30206755): large subunit ribosomal protein L8e [K02938]
  I302_105640 (30209157): large subunit ribosomal protein L9e [K02940]
  I302_107249 (30211415): large subunit ribosomal protein LP0 [K02941]
  I302_102900 (30205994): large subunit ribosomal protein LP1 [K02942]
  I302_101615 (30204695): large subunit ribosomal protein LP2 [K02943]
  I302_101489 (30204571): small subunit ribosomal protein S10e [K02947]
  I302_108220 (30211815): small subunit ribosomal protein S11 [K02948]
  I302_102882 (30205976): small subunit ribosomal protein S11e [K02949]
  I302_100878 (30208651): small subunit ribosomal protein S12 [K02950]
  I302_103634 (30206737): small subunit ribosomal protein S12e [K02951]
  I302_106142 (30209664): small subunit ribosomal protein S13 [K02952]
  I302_106733 (30210401): small subunit ribosomal protein S13e [K02953]
  I302_102950 (30206045): small subunit ribosomal protein S14 [K02954]
  I302_101440 (30204523): small subunit ribosomal protein S14e [K02955]
  I302_102825 (30205919): small subunit ribosomal protein S15 [K02956]
  I302_103545 (30206645): small subunit ribosomal protein S15Ae [K02957]
  I302_101037 (30208812): small subunit ribosomal protein S15e [K02958]
  I302_103916 (30207020): small subunit ribosomal protein S16 [K02959]
  I302_105034 (30213291): small subunit ribosomal protein S16e [K02960]
  I302_104162 (30207268): small subunit ribosomal protein S17 [K02961]
  I302_106714 (30210421): small subunit ribosomal protein S17e [K02962]
  I302_106206 (30209729): small subunit ribosomal protein S18 [K02963]
  I302_100090 (30207861): small subunit ribosomal protein S18e [K02964]
  I302_103695 (30206799): small subunit ribosomal protein S19 [K02965]
  I302_102370 (30205460): small subunit ribosomal protein S19e [K02966]
  I302_106982 (30210153): small subunit ribosomal protein S2 [K02967]
  I302_102017 (30205100): small subunit ribosomal protein S20e [K02969]
  I302_106874 (30210259): small subunit ribosomal protein S21e [K02971]
  I302_108445 (30211580): small subunit ribosomal protein S23e [K02973]
  I302_107020 (30210115): small subunit ribosomal protein S24e [K02974]
  I302_100501 (30208273): small subunit ribosomal protein S26e [K02976]
  I302_106675 (30210462): ubiquitin-small subunit ribosomal protein S27Ae [K02977]
  I302_106547 (30210590): small subunit ribosomal protein S28e [K02979]
  I302_100901 (30208675): small subunit ribosomal protein S2e [K02981]
  I302_104842 (30213488): small subunit ribosomal protein S3Ae [K02984]
  I302_104829 (30213501): small subunit ribosomal protein S4 [K02986]
  I302_102769 (30205861): small subunit ribosomal protein S4e [K02987]
  I302_101617 (30204697): small subunit ribosomal protein S5 [K02988]
  I302_103601 (30206702): small subunit ribosomal protein S5e [K02989]
  I302_107748 (30210912): small subunit ribosomal protein S6 [K02990]
  I302_106732 (30210402): small subunit ribosomal protein S6e [K02991]
  I302_102045 (30205129): small subunit ribosomal protein S7 [K02992]
  I302_108334 (30211694): small subunit ribosomal protein S7e [K02993]
  I302_101658 (30204735): small subunit ribosomal protein S8 [K02994]
  I302_108433 (30211592): small subunit ribosomal protein S8e [K02995]
  I302_107513 (30211145): small subunit ribosomal protein S9 [K02996]
  I302_108862 (30212398): small subunit ribosomal protein S9e [K02997]
  I302_107989 (30212045): small subunit ribosomal protein SAe [K02998]
  I302_101840 (30204917): guanine nucleotide-binding protein subunit beta-2-like 1 protein [K14753]
  I302_104681 (30213649): (RefSeq) uncharacterized protein [K15033; EC 3.1.1.29]
  I302_106737 (30210397): small subunit ribosomal protein S23 [K17402]
  I302_103257 (30206355): small subunit ribosomal protein S29 [K17408]
  I302_108917 (30212456): small subunit ribosomal protein S33 [K17411]
  I302_102736 (30205828): small subunit ribosomal protein S35 [K17413]
  I302_105500 (30213181): large subunit ribosomal protein L41 [K17422]
  I302_108277 (30211754): large subunit ribosomal protein L43 [K17424]
  I302_104201 (30207309): large subunit ribosomal protein L46 [K17427]
  I302_108223 (30211811): large subunit ribosomal protein L47 [K17428]
  I302_102294 (30205385): large subunit ribosomal protein L49 [K17430]
  I302_100368 (30208141): large subunit ribosomal protein L54 [K17435]
  I302_101456 (30204538): large subunit ribosomal protein L25 [K17438]
  I302_108458 (30211567): large subunit ribosomal protein L35 [K17439]
  I302_107845 (30210814): large subunit ribosomal protein MRP49 [K17440]
